Pathway: Non-homologous end-joining - Mirounga angustirostris (Northern elephant seal)
KEGG pathway mano03450
Organism: Mirounga angustirostris (Northern elephant seal) (Eukaryotes > Animals > Mammals > Carnivora)
Projected from a reference pathway through KEGG orthologs, so not all of it need apply to this organism.
Only part of this genome's gene assignments is listed here.
Class: Genetic Information Processing > Replication and repair

Genes
  DNTT (123845531): DNA nucleotidylexotransferase [K00977; EC 2.7.7.31]
  POLL (123846783): DNA polymerase lambda [K03512; EC 2.7.7.7, 4.2.99.-]
  FEN1 (123857085): flap endonuclease-1 [K04799; EC 3.1.-.-]
  123838312: non-homologous end-joining factor 1 [K10980]
